A KEGG organism pathway
Organism: Boseongicola sp. MH-Pat-all_autometa_1-3 (Prokaryotes > Bacteria > Alphaproteobacteria > Boseongicola)
Projected from a reference pathway through KEGG orthologs, so not all of it need apply to this organism.
Only part of this genome's gene assignments is listed here.

Reactions
- Glycerol => sn-Glycerol 3-phosphate. ATP + Glycerol <=> ADP + sn-Glycerol 3-phosphate (R00847, EC 2.7.1.30). Catalysed by glycerol kinase: glpK (GKR98_09605).
- Acyl phosphate + sn-Glycerol 3-phosphate => 1-Acyl-sn-glycerol 3-phosphate. Acyl phosphate + sn-Glycerol 3-phosphate <=> 1-Acyl-sn-glycerol 3-phosphate + Orthophosphate (R12241, EC 2.3.1.275). Catalysed by acyl phosphate:glycerol-3-phosphate acyltransferase: plsY (GKR98_15765).
- 1,2-Diacyl-sn-glycerol => Phosphatidate. ATP + 1,2-Diacyl-sn-glycerol <=> ADP + Phosphatidate (R02240, EC 2.7.1.107). Catalysed by diacylglycerol kinase (ATP): GKR98_07090.
- Digalactosyl-diacylglycerol => 1,2-Diacyl-3-beta-D-galactosyl-sn-glycerol. Digalactosyl-diacylglycerol + H2O <=> 1,2-Diacyl-3-beta-D-galactosyl-sn-glycerol + D-Galactose (R04470, EC 3.2.1.22). Catalysed by alpha-galactosidase: melA (GKR98_02360).
- Acyl-[acyl-carrier protein] => Acyl phosphate. Acyl-[acyl-carrier protein] + Orthophosphate <=> Acyl phosphate + Acyl-carrier protein (R12240, EC 2.3.1.274). Catalysed by phosphate acyltransferase: plsX (GKR98_04390).

Name of this pathway: Glycerolipid metabolism - Boseongicola sp. MH-Pat-all_autometa_1-3
KEGG pathway bosg00561
Class: Metabolism > Lipid metabolism
